# Chromatin organisation > DNA methylation > RNA-independent DNA methylation > BRAT1-BRP1 anti-silencing regulator complex > component BRP1

Organism: Vaccinium macrocarpon
Source: MapMan bin assignment (PLAZA 5.0)

Genes assigned to this bin (1):
- vmacro09518

Identifier: 12.5.2.6.2
Parent bin: Chromatin organisation > DNA methylation > RNA-independent DNA methylation > BRAT1-BRP1 anti-silencing regulator complex
